# ECM-receptor interaction - Saimiri boliviensis boliviensis (Bolivian squirrel monkey)
KEGG pathway sbq04512
Organism: Saimiri boliviensis boliviensis (Bolivian squirrel monkey) (Eukaryotes > Animals > Mammals > Primates)
Projected from a reference pathway through KEGG orthologs, so not all of it need apply to this organism.
Class: Environmental Information Processing > Signaling molecules and interaction

The extracellular matrix (ECM) consists of a complex mixture of structural and functional macromolecules and serves an important role in tissue and organ morphogenesis and in the maintenance of cell and tissue structure and function. Specific interactions between cells and the ECM are mediated by transmembrane molecules, mainly integrins and perhaps also proteoglycans, CD36, or other cell-surface-associated components. These interactions lead to a direct or indirect control of cellular activities such as adhesion, migration, differentiation, proliferation, and apoptosis. In addition, integrins function as mechanoreceptors and provide a force-transmitting physical link between the ECM and the cytoskeleton. Integrins are a family of glycosylated, heterodimeric transmembrane adhesion receptors that consist of noncovalently bound alpha- and beta-subunits.

Interactions and regulation (reference wiring, genes placed by orthology):
* Key: -> activation, -| inhibition, => induced expression, =| repressed expression, --- binding, -+- dissociation, ..> indirect effect, -/- lost interaction, ... state change.
* COL1A2 group (COL1A2, COL1A1, COL2A1, COL4A3, COL4A4, COL4A5, COL4A1, COL4A2, COL4A6, COL6A1, COL6A3, COL6A5, COL9A1, COL9A2, COL9A3, 101029972 [COL6A], 101050499 [COL6A], 101052318 [COL6A]) -> the complex of ITGB1 + ITGA1
* LAMC1 group (LAMC1, LAMB1, LAMA2, LAMA1, LAMA3, LAMA5, LAMA4, LAMB2, LAMB3, LAMB4, LAMC2, LAMC3, 104650868 [LAMA3_5]) -> the complex of ITGB1 + ITGA1
* COL1A2 group -> the complex of ITGA2 + ITGB1
* LAMC1 group -> the complex of ITGA2 + ITGB1
* FN1 -> the complex of ITGA8 + ITGB1
* VTN -> the complex of ITGA8 + ITGB1
* TNR group (TNR, TNXB, TNC, TNN) -> the complex of ITGA8 + ITGB1
* the complex of NPNT + FREM2/FREM1 + FRAS1 -> the complex of ITGA8 + ITGB1
* VTN -> the complex of ITGAV + ITGB3
* FN1 -> the complex of ITGAV + ITGB3
* VWF -> the complex of ITGAV + ITGB3
* SPP1 -> the complex of ITGAV + ITGB3
* IBSP -> the complex of ITGAV + ITGB3
* DMP1 -> the complex of ITGAV + ITGB3
* MEPE -> the complex of ITGAV + ITGB3
* COL1A2 group -> CD44
* CD44 is linked to Hyaluronic acid via Hyaluronic acid
* FN1 -> CD44
* LAMC1 group -> CD44
* COL1A2 group -> SDC1/SDC4
* FN1 -> SDC1/SDC4
* CHAD -> the complex of ITGA2 + ITGB1
* LAMC1 group -> the complex of ITGA3 + ITGB1
* RELN -> the complex of ITGA3 + ITGB1
* THBS1 group (THBS1, THBS3, COMP, THBS2, THBS4) -> the complex of ITGA3 + ITGB1
* COL1A2 group -> the complex of ITGA3 + ITGB1
* TNR group -> the complex of ITGA9 + ITGB1
* SPP1 -> the complex of ITGA9 + ITGB1
* COL1A2 group -> the complex of ITGA9 + ITGB1
* LAMC1 group -> the complex of ITGA9 + ITGB1
* TNR group -> the complex of ITGAV + ITGB3
* THBS1 group -> the complex of ITGAV + ITGB3
* VTN -> the complex of ITGA2B + ITGB3
* FN1 -> the complex of ITGA2B + ITGB3
* VWF -> the complex of ITGA2B + ITGB3
* THBS1 group -> the complex of ITGA2B + ITGB3
* THBS1 group -> SDC1/SDC4
* TNR group -> SDC1/SDC4
* LAMC1 group -> SV2C/SV2B/SV2A
* FN1 -> the complex of ITGA3 + ITGB1
* FN1 -> the complex of ITGA4 + ITGB1
* SPP1 -> the complex of ITGA4 + ITGB1
* COL1A2 group -> the complex of ITGA10 + ITGB1
* COL1A2 group -> the complex of ITGA11 + ITGB1
* FN1 -> the complex of ITGAV + ITGB1
* VTN -> the complex of ITGAV + ITGB5
* IBSP -> the complex of ITGAV + ITGB5
* SPP1 -> the complex of ITGAV + ITGB5
* FN1 -> the complex of ITGB6 + ITGAV
* THBS1 group -> CD36
* VWF -> the complex of GP9 + GP1BB + GP1BA + GP5
* FN1 -> the complex of ITGA5 + ITGB1
* LAMC1 group -> the complex of ITGA6 + ITGB1
* SPP1 -> the complex of ITGAV + ITGB1
* VTN -> the complex of ITGAV + ITGB1
* DSPP -> the complex of ITGAV + ITGB1
* TNR group -> the complex of ITGB6 + ITGAV
* COL1A2 group -> the complex of ITGB8 + ITGAV
* FN1 -> the complex of ITGB8 + ITGAV
* LAMC1 group -> the complex of ITGB8 + ITGAV
* DSPP -> the complex of ITGB6 + ITGAV
* LAMC1 group -> DAG1
* AGRN -> DAG1
* HSPG2 -> DAG1
* THBS1 group -> CD47
* LAMC1 group -> the complex of ITGA7 + ITGB1
* FN1 -> the complex of ITGA4 + ITGB7
* VTN -> the complex of ITGB8 + ITGAV
* LAMC1 group -> the complex of ITGB4 + ITGA6
* HMMR is linked to Hyaluronic acid via Hyaluronic acid

Genes:
* VWF (101044155): von Willebrand factor [K03900]
* THBS3 (101039744): thrombospondin-3 isoform X1 [K04659]
* COMP (101040437): cartilage oligomeric matrix protein [K04659]
* THBS2 (101043743): thrombospondin-2 [K04659]
* THBS4 (101046556): thrombospondin-4 [K04659]
* LAMC1 (101037029): laminin subunit gamma-1 [K05635]
* LAMB1 (101045731): laminin subunit beta-1 [K05636]
* LAMA2 (101032961): laminin subunit alpha-2 isoform X1 [K05637]
* LAMA1 (101041079): laminin subunit alpha-1 [K05637]
* FN1 (101045340): fibronectin isoform X10 [K05717]
* ITGB1 (101040620): integrin beta-1 isoform X1 [K05719]
* COL1A2 (101045518): collagen alpha-2(I) chain [K06236]
* COL1A1 (101051510): collagen alpha-1(I) chain isoform X1 [K06236]
* COL4A3 (101034927): collagen alpha-3(IV) chain isoform X1 [K06237]
* COL4A4 (101035241): collagen alpha-4(IV) chain [K06237]
* COL4A5 (101035708): collagen alpha-5(IV) chain isoform X3 [K06237]
* COL4A1 (101038957): collagen alpha-1(IV) chain [K06237]
* COL4A2 (101044518): collagen alpha-2(IV) chain [K06237]
* COL4A6 (101051846): collagen alpha-6(IV) chain [K06237]
* 101029972: collagen alpha-4(VI) chain-like [K06238]
* COL6A1 (101032798): collagen alpha-1(VI) chain [K06238]
* 101050499: collagen alpha-2(VI) chain [K06238]
* 101052318: collagen alpha-6(VI) chain [K06238]
* COL6A3 (101052394): collagen alpha-3(VI) chain [K06238]
* COL6A5 (101053288): collagen alpha-5(VI) chain isoform X1 [K06238]
* LAMA3 (101042136): laminin subunit alpha-3 isoform X1 [K06240]
* LAMA5 (101046958): laminin subunit alpha-5 [K06240]
* 104650868: laminin subunit alpha-3-like [K06240]
* LAMA4 (101054093): laminin subunit alpha-4 [K06241]
* LAMB2 (101027384): laminin subunit beta-2 [K06243]
* LAMB3 (101041547): laminin subunit beta-3 [K06244]
* LAMB4 (101050272): laminin subunit beta-4 [K06245]
* LAMC2 (101035864): laminin subunit gamma-2 [K06246]
* LAMC3 (101054103): laminin subunit gamma-3 [K06247]
* CHAD (101027984): chondroadherin [K06248]
* RELN (101049210): reelin [K06249; EC 3.4.21.-]
* SPP1 (101054347): secreted phosphoprotein 1 [K06250]
* VTN (101045891): vitronectin [K06251]
* TNR (101027727): tenascin-R [K06252]
* TNXB (101035776): tenascin-X [K06252]
* TNC (101047122): tenascin isoform X1 [K06252]
* TNN (101050844): tenascin-N [K06252]
* IBSP (101052746): integrin binding sialoprotein [K06253]
* AGRN (101037114): agrin [K06254]
* HSPG2 (101035920): basement membrane-specific heparan sulfate proteoglycan core protein [K06255]
* CD44 (101028425): CD44 antigen isoform X2 [K06256]
* SDC1 (101050992): syndecan-1 [K06257]
* SV2C (101030885): MFS transporter, VNT family, synaptic vesicle glycoprotein 2 [K06258]
* SV2B (101047835): MFS transporter, VNT family, synaptic vesicle glycoprotein 2 [K06258]
* SV2A (101051575): MFS transporter, VNT family, synaptic vesicle glycoprotein 2 [K06258]
* CD36 (101043591): platelet glycoprotein 4 [K06259]
* GP5 (101049885): platelet glycoprotein V [K06260]
* GP1BA (101033397): platelet glycoprotein Ib alpha chain [K06261]
* GP1BB (104650035): platelet glycoprotein Ib beta chain [K06262]
* GP9 (101044256): platelet glycoprotein IX [K06263]
* DAG1 (101048670): dystroglycan 1 [K06265]
* CD47 (101045637): leukocyte surface antigen CD47 [K06266]
* HMMR (101041455): hyaluronan mediated motility receptor [K06267]
* ITGA2B (101031876): integrin alpha-IIb [K06476]
* ITGA1 (101041823): integrin alpha-1 [K06480]
* ITGA2 (101041311): integrin alpha-2 [K06481]
* ITGA3 (101050876): integrin alpha-3 [K06482]
* ITGA4 (101048275): integrin alpha-4 [K06483]
* ITGA5 (101043820): integrin alpha-5 [K06484]
* ITGA6 (101045102): integrin alpha-6 isoform X2 [K06485]
* ITGAV (101032614): integrin alpha-V [K06487]
* ITGB3 (101049562): integrin beta-3 isoform X1 [K06493]
* ITGB4 (101037393): integrin beta-4 [K06525]
* ITGA7 (101050387): integrin alpha-7 isoform X1 [K06583]
* ITGA8 (101043234): integrin alpha 8 [K06584]
* ITGA9 (101038034): integrin alpha 9 [K06585]
* ITGA10 (101040453): integrin alpha 10 [K06586]
* ITGA11 (101035789): integrin alpha 11 [K06587]
* ITGB5 (101029859): integrin beta-5 [K06588]
* ITGB6 (101045524): integrin beta-6 isoform X1 [K06589]
* ITGB7 (101028462): integrin beta-7 [K06590]
* ITGB8 (101039828): integrin beta-8 [K06591]
* NPNT (101052139): nephronectin [K06824]
* COL9A1 (101031035): collagen type IX alpha [K08131]
* COL9A2 (101036456): collagen type IX alpha [K08131]
* COL9A3 (101049177): collagen type IX alpha [K08131]
* SDC4 (101051749): syndecan-4 [K16338]
* THBS1 (101029602): thrombospondin-1 [K16857]
* COL2A1 (101041402): collagen alpha-1(II) chain isoform X1 [K19719]
* DMP1 (101052205): dentin matrix acidic phosphoprotein 1 [K23328]
* FRAS1 (101027932): extracelluar matrix protein FRAS1 [K23379]
* FREM2 (101032870): FRAS1-related extracelluar matrix protein 1/2 [K23380]
* FREM1 (101046416): FRAS1-related extracelluar matrix protein 1/2 [K23380]
* DSPP (101046163): dentin sialophosphoprotein [K23573]
* MEPE (101053069): matrix extracellular phosphoglycoprotein [K26442]
